One subsystem of EMBL GEMs Actinomadura meyerae DSM 44715, a genome-scale metabolic model of Actinomadura meyerae DSM 44715: 3 reactions and 2 genes.
The model file names no subsystems; reactions are grouped by the subsystem or pathway that their identifiers have in BiGG, VMH, KEGG or MetaCyc, so a group may be only a fragment of its pathway.

- NAD+ + R Acetoin => H+ + NADH + Diacetyl in the cytosol. Acetoin dehydrogenase (EC 1.1.1.303), encoded by WP_089330298.1.
- NADP+ + R Acetoin => H+ + NADPH + Diacetyl in the cytosol. Acetoin dehydrogenase, encoded by WP_089330298.1.
- CO2 + H2O <=> H+ + Bicarbonate in the cytosol. HCO3 equilibration reaction (EC 4.2.1.1), encoded by WP_089325626.1 (can also be spontaneous).

Subsystem: Butanoate metabolism